Two-component system - Pedobacter steynii
KEGG pathway psty02020
Organism: Pedobacter steynii (Prokaryotes > Bacteria > Bacteroidota > Pedobacter)
Projected from a reference pathway through KEGG orthologs, so not all of it need apply to this organism.
Class: Environmental Information Processing > Signal transduction

[Interactions and regulation (reference wiring, genes placed by orthology)]
* Orthophosphate is linked to BFS30_22275 [phoR] group (BFS30_22275 [phoR], BFS30_10920 [phoR], BFS30_10945 [phoR], BFS30_22250 [phoR], BFS30_17390 [phoR], BFS30_11585 [phoR]) (relation type not given).
* BFS30_22275 [phoR] group activates BFS30_20650 [phoB]/BFS30_08850 [phoB] and BFS30_09080 [phoB1] group (BFS30_09080 [phoB1], BFS30_18735 [phoB1], BFS30_25365 [phoB1], BFS30_11590 [phoB1]) by phosphorylation.
* BFS30_20650 [phoB]/BFS30_08850 [phoB] induces expression of BFS30_12055 [ALP]/BFS30_19425 [ALP].
* BFS30_09080 [phoB1] group induces expression of BFS30_12055 [ALP]/BFS30_19425 [ALP].
* Potassium cation activates BFS30_18815 [kdpD].
* BFS30_26840 [nreC] induces expression of BFS30_26840 [nreC].
* Oxygen is linked to BFS30_18925 [fixL] (relation type not given).

[Genes]
* BFS30_22275: histidine kinase [K07636; EC 2.7.13.3]
* BFS30_10920: two-component sensor histidine kinase [K07636; EC 2.7.13.3]
* BFS30_10945: two-component sensor histidine kinase [K07636; EC 2.7.13.3]
* BFS30_22250: histidine kinase [K07636; EC 2.7.13.3]
* BFS30_17390: hypothetical protein [K07636; EC 2.7.13.3]
* BFS30_11585: two-component sensor histidine kinase [K07636; EC 2.7.13.3]
* BFS30_20650: hypothetical protein [K07657]
* BFS30_08850: transcriptional regulator [K07657]
* BFS30_09080: DNA-binding response regulator [K07658]
* BFS30_18735: DNA-binding response regulator [K07658]
* BFS30_25365: histidine kinase [K07658]
* BFS30_11590: DNA-binding response regulator [K07658]
* BFS30_12055: alkaline phosphatase [K01077; EC 3.1.3.1]
* BFS30_19425: alkaline phosphatase [K01077; EC 3.1.3.1]
* BFS30_17620: protease Do [K04771; EC 3.4.21.107]
* BFS30_10980: serine protease [K04771; EC 3.4.21.107]
* BFS30_00240: efflux transporter periplasmic adaptor subunit [K07798]
* BFS30_00245: copper ABC transporter [K07798]
* BFS30_00255: metal transporter [K07787]
* BFS30_18815: histidine kinase [K07646; EC 2.7.13.3]
* BFS30_18795: potassium-transporting ATPase subunit KdpA [K01546]
* BFS30_18800: potassium-transporting ATPase subunit B [K01547; EC 7.2.2.6]
* BFS30_18805: potassium-transporting ATPase subunit C [K01548]
* BFS30_04490: cytochrome C oxidase assembly protein [K02259; EC 1.17.99.9]
* BFS30_11480: cytochrome oxidase assembly protein [K02259; EC 1.17.99.9]
* BFS30_21225: hypothetical protein [K07652; EC 2.7.13.3]
* BFS30_19935: hypothetical protein [K07652; EC 2.7.13.3]
* BFS30_08270: chromosomal replication initiation protein DnaA [K02313]
* BFS30_00005: chromosomal replication initiation protein DnaA [K02313]
* BFS30_00220: hypothetical protein [K14205; EC 2.3.2.3]
* BFS30_05310: D-alanyl-D-alanine dipeptidase [K08641; EC 3.4.13.22]
* BFS30_08525: TonB-dependent receptor [K19611]
* BFS30_19125: hypothetical protein [K19611]
* BFS30_15740: hypothetical protein [K19611]
* BFS30_23090: hypothetical protein [K20483; EC 3.13.2.4]
* BFS30_24520: hypothetical protein [K20483; EC 3.13.2.4]
* BFS30_13025: hypothetical protein [K20483; EC 3.13.2.4]
* BFS30_05510: histidine kinase [K13532; EC 2.7.13.3]
* BFS30_21490: transcriptional regulator [K07687]
* BFS30_16290: hypothetical protein [K07678; EC 2.7.13.3]
* BFS30_26840: hypothetical protein [K07696]
* BFS30_16710: glutamine synthetase [K01915; EC 6.3.1.2]
* BFS30_01850: glutamine synthetase [K01915; EC 6.3.1.2]
* BFS30_07460: sigma-54-dependent Fis family transcriptional regulator [K07713]
* BFS30_05585: sigma-54-dependent Fis family transcriptional regulator [K07713]
* BFS30_17770: acetyl-CoA acetyltransferase [K00626; EC 2.3.1.9]
* BFS30_01155: glutamate/aspartate:proton symporter GltP [K11103]
* BFS30_01085: RNA polymerase sigma-54 factor [K03092]
* BFS30_18820: PAS domain-containing sensor histidine kinase [K11383; EC 2.7.13.3]
* BFS30_05540: chemotaxis protein CheR [K00575; EC 2.1.1.80]
* BFS30_12540: chemotaxis protein CheR [K00575; EC 2.1.1.80]
* BFS30_22260: hypothetical protein [K13924; EC 2.1.1.80, 3.1.1.61]
* BFS30_16445: chemotaxis protein CheR [K13924; EC 2.1.1.80, 3.1.1.61]
* BFS30_22255: chemotaxis protein CheB [K03412; EC 3.1.1.61, 3.5.1.44]
* BFS30_05545: chemotaxis protein CheB [K03412; EC 3.1.1.61, 3.5.1.44]
* BFS30_05535: histidine kinase [K11443]
* BFS30_18925: PAS domain-containing sensor histidine kinase [K14986; EC 2.7.13.3]
* BFS30_08040: cytochrome C552 [K08738]
* BFS30_18970: cytochrome C oxidase Cbb3 [K15862; EC 7.1.1.9]
* BFS30_18965: cytochrome C [K00406]
* BFS30_02635: cytochrome BD ubiquinol oxidase subunit I [K00425; EC 7.1.1.7]
* BFS30_02630: cytochrome D ubiquinol oxidase subunit II [K00426; EC 7.1.1.7]
* BFS30_12885: transporter [K12340]
* BFS30_20080: hypothetical protein [K12340]
* BFS30_07525: transporter [K12340]
* BFS30_07660: transporter [K12340]
* BFS30_00840: transporter [K12340]
* BFS30_19510: transporter [K12340]
* BFS30_01115: hybrid sensor histidine kinase/response regulator [K19622]
* BFS30_09750: hypothetical protein [K01991]
* BFS30_01375: sugar transporter [K01991]
* BFS30_10740: protein tyrosine phosphatase [K25307; EC 3.1.3.48]
* BFS30_09755: capsular biosynthesis protein [K16692; EC 2.7.10.3]
* BFS30_01370: tyrosine protein kinase [K16692; EC 2.7.10.3]
* BFS30_02595: glycosyl hydrolase family 5 [K01179; EC 3.2.1.4]
* BFS30_09240: dihydroxy-acid dehydratase [K01179; EC 3.2.1.4]
* BFS30_05470: cellulase [K01179; EC 3.2.1.4]
* BFS30_24570: RNA polymerase subunit sigma-70 [K23514]
* BFS30_07925: RNA polymerase sigma-70 factor [K23514]
* BFS30_21245: RNA polymerase subunit sigma-70 [K23514]
* BFS30_24830: hypothetical protein [K23514]
* BFS30_19840: hypothetical protein [K23514]
* BFS30_20500: hypothetical protein [K23514]
* BFS30_18875: hypothetical protein [K23514]
* BFS30_17995: hypothetical protein [K23514]
* BFS30_03455: hypothetical protein [K23514]
* BFS30_17030: RNA polymerase subunit sigma-70 [K23514]
* BFS30_19405: hypothetical protein [K23514]
* BFS30_02560: RNA polymerase subunit sigma-70 [K23514]
* BFS30_25095: RNA polymerase sigma-70 factor [K23514]
* BFS30_02590: hypothetical protein [K23514]
* BFS30_26245: RNA polymerase sigma-70 factor [K23514]
* BFS30_02125: RNA polymerase subunit sigma-70 [K23514]
* BFS30_11680: RNA polymerase subunit sigma-70 [K23514]
* BFS30_15800: RNA polymerase subunit sigma-70 [K23514]
* BFS30_15835: RNA polymerase subunit sigma-70 [K23514]
* BFS30_03530: RNA polymerase subunit sigma-70 [K23514]
* BFS30_25555: hypothetical protein [K23514]
* BFS30_14195: hypothetical protein [K23514]
* BFS30_00090: hypothetical protein [K23514]
* BFS30_15065: hypothetical protein [K23514]
* BFS30_11515: RNA polymerase sigma-70 factor [K23514]
* BFS30_03940: RNA polymerase sigma-70 factor [K23514]
* BFS30_12980: hypothetical protein [K23514]
* BFS30_03990: hypothetical protein [K23514]
* BFS30_13455: RNA polymerase subunit sigma-24 [K23514]
* BFS30_07775: hypothetical protein [K23514]
* BFS30_01875: RNA polymerase sigma-70 factor [K23514]
* BFS30_11210: RNA polymerase sigma-70 factor [K23514]
* BFS30_23050: hypothetical protein [K23514]
* BFS30_21380: hypothetical protein [K23514]
* BFS30_04150: hypothetical protein [K23514]
* BFS30_12030: RNA polymerase sigma-70 factor [K23514]
* BFS30_27265: hypothetical protein [K23514]
* BFS30_01540: hypothetical protein [K23514]
* BFS30_20730: hypothetical protein [K23514]
* BFS30_07910: hypothetical protein [K23514]
* BFS30_14340: RNA polymerase sigma-70 factor [K23514]
* BFS30_00795: hypothetical protein [K23514]
* BFS30_06595: hypothetical protein [K23514]
* BFS30_13005: hypothetical protein [K23514]
* BFS30_01460: RNA polymerase subunit sigma-70 [K23514]
* BFS30_09435: RNA polymerase [K23514]
* BFS30_02555: hypothetical protein [K07165]
* BFS30_02585: hypothetical protein [K07165]
* BFS30_11685: hypothetical protein [K07165]
* BFS30_20725: hypothetical protein [K07165]
* BFS30_03055: hypothetical protein [K07165]
* BFS30_12025: hypothetical protein [K07165]
* BFS30_21250: hypothetical protein [K07165]
* BFS30_25550: hypothetical protein [K07165]
* BFS30_07770: hypothetical protein [K07165]
* BFS30_21375: hypothetical protein [K07165]
* BFS30_03445: hypothetical protein [K07165]
* BFS30_03535: hypothetical protein [K07165]
* BFS30_07905: hypothetical protein [K07165]
* BFS30_07920: hypothetical protein [K07165]
* BFS30_17035: hypothetical protein [K07165]
* BFS30_26250: hypothetical protein [K07165]
* BFS30_03935: hypothetical protein [K07165]
* BFS30_12975: hypothetical protein [K07165]
* BFS30_13000: hypothetical protein [K07165]
* BFS30_21925: hypothetical protein [K07165]
* BFS30_03995: hypothetical protein [K07165]
* BFS30_04145: hypothetical protein [K07165]
* BFS30_08720: hypothetical protein [K07165]
* BFS30_13290: hypothetical protein [K07165]
* BFS30_13460: hypothetical protein [K07165]
* BFS30_18000: hypothetical protein [K07165]
* BFS30_00095: hypothetical protein [K07165]
* BFS30_04635: hypothetical protein [K07165]
* BFS30_27260: hypothetical protein [K07165]
* BFS30_00360: hypothetical protein [K07165]
* BFS30_09330: hypothetical protein [K07165]
* BFS30_09430: hypothetical protein [K07165]
* BFS30_23055: hypothetical protein [K07165]
* BFS30_00790: hypothetical protein [K07165]
* BFS30_14200: hypothetical protein [K07165]
* BFS30_14345: hypothetical protein [K07165]
* BFS30_18880: hypothetical protein [K07165]
* BFS30_19410: hypothetical protein [K07165]
* BFS30_01455: hypothetical protein [K07165]
* BFS30_01545: hypothetical protein [K07165]
* BFS30_15070: hypothetical protein [K07165]
* BFS30_15185: hypothetical protein [K07165]
* BFS30_01870: hypothetical protein [K07165]
* BFS30_24565: hypothetical protein [K07165]
* BFS30_02130: hypothetical protein [K07165]
* BFS30_06600: hypothetical protein [K07165]
* BFS30_11215: hypothetical protein [K07165]
* BFS30_15805: hypothetical protein [K07165]
* BFS30_15840: hypothetical protein [K07165]
* BFS30_24805: hypothetical protein [K07165]
* BFS30_11520: hypothetical protein [K07165]
* BFS30_20480: hypothetical protein [K07165]
* BFS30_20505: hypothetical protein [K07165]
* BFS30_20575: hypothetical protein [K07165]
* BFS30_25090: anti-sigma factor [K07165]
* BFS30_16810: hypothetical protein [K20974; EC 2.7.13.3]
* BFS30_13900: hypothetical protein [K20974; EC 2.7.13.3]
